Organism: Aphanomyces euteiches. Proteins placed by automatic annotation (unreviewed entries).

Sub-pathway: NAD(+) from deamido-NAD(+) (L-Gln route)
Step 1 of 1: NAD(+) synthase (glutamine-hydrolyzing) (EC 6.3.5.1). Genes: Ae201684_001542 (A0A6G0XTQ1)
  deamido-NAD(+) + L-glutamine + ATP + H2O = L-glutamate + AMP + diphosphate + NAD(+) + H(+) [RHEA:24384]

Sub-pathway: iminoaspartate from L-aspartate (oxidase route)
Step 1 of 1: L-aspartate oxidase (EC 1.4.3.16). Genes: Ae201684_000804 (A0A6G0XUV4)
  L-aspartate + O2 = iminosuccinate + H2O2 [RHEA:25876]

Sub-pathway: nicotinate D-ribonucleotide from nicotinate
Step 1 of 1: nicotinate phosphoribosyltransferase (EC 6.3.4.21). Genes: Ae201684_005218 (A0A6G0XFN9)
  5-phospho-alpha-D-ribose 1-diphosphate + nicotinate + ATP + H2O = nicotinate beta-D-ribonucleotide + ADP + phosphate + diphosphate [RHEA:36163]

Sub-pathway: quinolinate from iminoaspartate
Step 1 of 1: quinolinate synthase (EC 2.5.1.72). Genes: Ae201684_013806 (A0A6G0WM88)
  iminosuccinate + dihydroxyacetone phosphate = quinolinate + phosphate + 2 H2O + H(+) [RHEA:25888]

Sub-pathway: nicotinate D-ribonucleotide from quinolinate
Step 1 of 1: nicotinate-nucleotide diphosphorylase (carboxylating) (EC 2.4.2.19). Genes: Ae201684_012072 (A0A6G0WT59)
  nicotinate beta-D-ribonucleotide + CO2 + diphosphate = quinolinate + 5-phospho-alpha-D-ribose 1-diphosphate + 2 H(+) [RHEA:12733]

Not placed at a step:
Other members. Genes: Ae201684_002224 (A0A6G0XR91)

Pathway: NAD(+) biosynthesis (cofactor biosynthesis) in Aphanomyces euteiches.
